Glycolysis in Mycobacterium shimoidei

Class: Carbohydrate degradation. Proteins placed by automatic annotation (unreviewed entries).

Sub-pathway: D-glyceraldehyde 3-phosphate and glycerone phosphate from D-glucose
Step 2 of 4: glucose-6-phosphate isomerase (EC 5.3.1.9). Genes: pgi (MSP7336_02092, A0A375YY83)
  alpha-D-glucose 6-phosphate = beta-D-fructose 6-phosphate [RHEA:11816]
Step 3 of 4: 6-phosphofructokinase (EC 2.7.1.11). Genes: pfkA (MSP7336_00145, A0A1E3TJR9)
  beta-D-fructose 6-phosphate + ATP = beta-D-fructose 1,6-bisphosphate + ADP + H(+) [RHEA:16109]
Step 3 of 4: 6-phosphofructokinase (EC 2.7.1.11); tagatose-6-phosphate kinase (EC 2.7.1.144). Genes: pfkA (MSP7336_04274, A0A1E3TIS3)
  beta-D-fructose 6-phosphate + ATP = beta-D-fructose 1,6-bisphosphate + ADP + H(+) [RHEA:16109]
  D-tagatofuranose 6-phosphate + ATP = D-tagatofuranose 1,6-bisphosphate + ADP + H(+) [RHEA:12420]
Step 4 of 4: fructose-bisphosphate aldolase (EC 4.1.2.13). Genes: MSP7336_00661 (A0A375YU87)
  beta-D-fructose 1,6-bisphosphate = D-glyceraldehyde 3-phosphate + dihydroxyacetone phosphate [RHEA:14729]

Sub-pathway: D-glyceraldehyde 3-phosphate from glycerone phosphate
Step 1 of 1: triose-phosphate isomerase (EC 5.3.1.1). Genes: tpiA (MSP7336_03801, A0A375Z363)
  D-glyceraldehyde 3-phosphate = dihydroxyacetone phosphate [RHEA:18585]

Sub-pathway: pyruvate from D-glyceraldehyde 3-phosphate
Step 2 of 5: phosphoglycerate kinase (EC 2.7.2.3). Genes: pgk (MSP7336_03802, A0A375Z2Y5)
  (2R)-3-phosphoglycerate + ATP = (2R)-3-phospho-glyceroyl phosphate + ADP [RHEA:14801]
Step 3 of 5: phosphoglycerate mutase (2,3-diphosphoglycerate-dependent) (EC 5.4.2.11); phosphoglycerate mutase (2,3-diphosphoglycerate-independent) (EC 5.4.2.12). Genes: gpmA (MSP7336_00514, A0A1E3TAC8)
  (2R)-2-phosphoglycerate = (2R)-3-phosphoglycerate [RHEA:15901]
Step 4 of 5: phosphopyruvate hydratase (EC 4.2.1.11). Genes: eno (MSP7336_02167, A0A375YYD9)
  (2R)-2-phosphoglycerate = phosphoenolpyruvate + H2O [RHEA:10164]
Step 5 of 5: pyruvate kinase (EC 2.7.1.40). Genes: MSP7336_03631 (A0A375Z2M8)
  pyruvate + ATP = phosphoenolpyruvate + ADP + H(+) [RHEA:18157]

Not placed at a step:
Other members. Genes: MSP7336_01021 (A0A1E3TLY3)
